Pathway: Galactose metabolism - Eshraghiella crossota
KEGG pathway bcro00052
Organism: Eshraghiella crossota (Prokaryotes > Bacteria > Clostridia > Eshraghiella)
Projected from a reference pathway through KEGG orthologs, so not all of it need apply to this organism.
Class: Metabolism > Carbohydrate metabolism

UDP-Gal biosynthesis, Gal => UDP-Gal (module M00554, complete in this genome):
(1) alpha-D-Galactose => alpha-D-Galactose 1-phosphate. ATP + alpha-D-Galactose <=> ADP + alpha-D-Galactose 1-phosphate (R01092, EC 2.7.1.6). Catalysed by galactokinase: NQ527_03395.
(2) alpha-D-Galactose 1-phosphate <=> UDP-alpha-D-galactose. UDP-glucose + alpha-D-Galactose 1-phosphate <=> D-Glucose 1-phosphate + UDP-alpha-D-galactose (R00955, EC 2.7.7.12). Catalysed by UDPglucose--hexose-1-phosphate uridylyltransferase: galT (NQ527_03405).

UDP-Galf biosynthesis, UDP-Glc => UDP-Galf (module M01004, complete in this genome):
(1) UDP-glucose <=> UDP-alpha-D-galactose (R00291, EC 5.1.3.2). Catalysed by UDP-glucose 4-epimerase: galE (NQ527_03400), galE (NQ527_11485).
(2) UDP-alpha-D-galactose <=> UDP-alpha-D-galactofuranose (R00505, EC 5.4.99.9). Catalysed by UDP-galactopyranose mutase: glf (NQ527_03730).

Further reactions:
  D-Tagatose 6-phosphate <=> D-Tagatose 1,6-bisphosphate. D-Tagatose 6-phosphate + ATP <=> D-Tagatose 1,6-bisphosphate + ADP (R03236, EC 2.7.1.11). Catalysed by 6-phosphofructokinase 1: pfkA (NQ527_02700); ATP-dependent phosphofructokinase / diphosphate-dependent phosphofructokinase: NQ527_03540, NQ527_07980.
  D-Tagatose 6-phosphate <=> D-Tagatose 1,6-bisphosphate. CTP + D-Tagatose 6-phosphate <=> CDP + D-Tagatose 1,6-bisphosphate (R03237, EC 2.7.1.11). Catalysed by 6-phosphofructokinase 1: pfkA.
  D-Tagatose 6-phosphate <=> D-Tagatose 1,6-bisphosphate. UTP + D-Tagatose 6-phosphate <=> UDP + D-Tagatose 1,6-bisphosphate (R03238, EC 2.7.1.11). Catalysed by 6-phosphofructokinase 1: pfkA.
  D-Tagatose 6-phosphate <=> D-Tagatose 1,6-bisphosphate. ITP + D-Tagatose 6-phosphate <=> IDP + D-Tagatose 1,6-bisphosphate (R03239, EC 2.7.1.11). Catalysed by 6-phosphofructokinase 1: pfkA.
  Lactose => alpha-D-Glucose + D-Galactose. Lactose + H2O <=> alpha-D-Glucose + D-Galactose (R01678, EC 3.2.1.23). Catalysed by beta-galactosidase: NQ527_01855, NQ527_01860, NQ527_03385.
  alpha-D-Glucose <=> alpha-D-Glucose 6-phosphate. ATP + alpha-D-Glucose <=> ADP + alpha-D-Glucose 6-phosphate (R01786, EC 2.7.1.2). Catalysed by glucokinase: NQ527_02670.
  Galactan => D-Galactose. Galactan + H2O <=> D-Galactose + Galactan (R01105, EC 3.2.1.23). Catalysed by beta-galactosidase: NQ527_01855, NQ527_01860, NQ527_03385.
  Sucrose => D-Glucose + D-Fructose. Sucrose + H2O <=> D-Fructose + D-Glucose (R00801, EC 3.2.1.20). Catalysed by alpha-glucosidase: NQ527_01385.
  D-Glucose 1-phosphate <=> alpha-D-Glucose 6-phosphate (R00959, EC 5.4.2.2). Catalysed by phosphoglucomutase: NQ527_03950.

Modules complete in this genome:
  UDP-Gal biosynthesis, Gal => UDP-Gal (M00554)
  UDP-Galf biosynthesis, UDP-Glc => UDP-Galf (M01004)
